RNA processing > pre-mRNA splicing > spliceosome assembly and disassembly > RNA helicase activities > RNA helicase (Prp22)
Panicum hallii, MapMan bin assignment (PLAZA 5.0)

Identifier: 16.2.7.1.7
Parent bin: RNA processing > pre-mRNA splicing > spliceosome assembly and disassembly > RNA helicase activities

Genes assigned to this bin (1):
- Pahal.4G296300
